EMBL GEMs Kribbia dieselivorans NBRC 106261: Glycerophospholipid metabolism
Organism: Kribbia dieselivorans NBRC 106261
48 reactions and 15 genes.
The model file names no subsystems; reactions are grouped by the subsystem or pathway that their identifiers have in BiGG, VMH, KEGG or MetaCyc, so a group may be only a fragment of its pathway.

1. 2-acyl-glycerophospho-ethanolamine acyltransferase (n-C12:0)
   2-Acyl-sn-glycero-3-phosphoethanolamine (n-C12:0) + ATP + Dodecanoate (n-C12:0) -> AMP + Phosphatidylethanolamine (didodecanoyl, n-C12:0) + Diphosphate  (cytosol)

2. 2-acyl-glycerophospho-ethanolamine acyltransferase (n-C14:0)
   2-Acyl-sn-glycero-3-phosphoethanolamine (n-C14:0) + ATP + Tetradecanoate (n-C14:0) -> AMP + Phosphatidylethanolamine (ditetradecanoyl, n-C14:0) + Diphosphate  (cytosol)

3. 2-acyl-glycerophospho-ethanolamine acyltransferase (n-C14:1)
   2-Acyl-sn-glycero-3-phosphoethanolamine (n-C14:1) + ATP + Tetradecenoate (n-C14:1) -> AMP + Phosphatidylethanolamine (ditetradec-7-enoyl, n-C14:1) + Diphosphate  (cytosol)

4. 2-acyl-glycerophospho-ethanolamine acyltransferase (n-C16:1)
   2-Acyl-sn-glycero-3-phosphoethanolamine (n-C16:1) + ATP + Hexadecenoate (n-C16:1) -> AMP + Phosphatidylethanolamine (dihexadec-9enoyl, n-C16:1) + Diphosphate  (cytosol)

5. 2-acyl-glycerophospho-glycerol acyltransferase (n-C12:0)
   2-Acyl-sn-glycero-3-phosphoglycerol (n-C12:0) + ATP + Dodecanoate (n-C12:0) -> AMP + Phosphatidylglycerol (didodecanoyl, n-C12:0) + Diphosphate  (cytosol)

6. 2-acyl-glycerophospho-glycerol acyltransferase (n-C14:0)
   2-Acyl-sn-glycero-3-phosphoglycerol (n-C14:0) + ATP + Tetradecanoate (n-C14:0) -> AMP + Phosphatidylglycerol (ditetradecanoyl, n-C14:0) + Diphosphate  (cytosol)

7. 2-acyl-glycerophospho-glycerol acyltransferase (n-C14:1)
   2-Acyl-sn-glycero-3-phosphoglycerol (n-C14:1) + ATP + Tetradecenoate (n-C14:1) -> AMP + Phosphatidylglycerol (ditetradec-7-enoyl, n-C14:1) + Diphosphate  (cytosol)

8. Acyl-(acyl carrier protein):phosphate acyltransferase (C18:1)
   H+ + Cis-octadec-11-enoyl-[acyl-carrier protein] (n-C18:1) + Phosphate -> Acyl carrier protein + Octadecanoyl-phosphate (n-C18:1)  (cytosol)

9. Acylphosphatase (C18:1)
   H2O + Octadecanoyl-phosphate (n-C18:1) -> 2 H+ + Octadecenoate (n-C18:1) + Phosphate  (cytosol)
   Genes: WP_083542299.1

10. 2-acyl-glycerophospho-ethanolamine acyltransferase (n-C18:1)
   2-Acyl-sn-glycero-3-phosphoethanolamine (n-C18:1) + ATP + Octadecenoate (n-C18:1) -> AMP + Phosphatidylethanolamine (dioctadec-11-enoyl, n-C18:1) + Diphosphate  (cytosol)

11. Diacylglycerol kinase (n-C16:0), EC 2.7.1.107
   1,2-Diacyl-sn-glycerol (dihexadecanoyl, n-C16:0) + ATP -> ADP + H+ + 1,2-dihexadecanoyl-sn-glycerol 3-phosphate  (cytosol)
   Genes: WP_083542319.1

12. CDP-diacylglycerol synthetase (n-C16:0), EC 2.7.7.41
   CTP + H+ + 1,2-dihexadecanoyl-sn-glycerol 3-phosphate -> CDP-1,2-dihexadecanoylglycerol + Diphosphate  (cytosol)
   Genes: WP_068401456.1

13. CDPPT160
   CDP-1,2-dihexadecanoylglycerol + Myo-Inositol -> CMP + H+ + Phosphatidyl 1D myo inositol  (cytosol)
   Genes: WP_068396098.1

14. Phosphatidylglycerol synthase (n-C16:0), EC 2.7.8.5
   CDP-1,2-dihexadecanoylglycerol + Glycerol 3-phosphate -> CMP + H+ + Phosphatidylglycerophosphate (dihexadecanoyl, n-C16:0)  (cytosol)
   Genes: WP_068397815.1 or WP_068399460.1

15. Phosphatidylserine syntase (n-C16:0), EC 2.7.8.8
   CDP-1,2-dihexadecanoylglycerol + L-Serine -> CMP + H+ + Phosphatidylserine (dihexadecanoyl, n-C16:0)  (cytosol)

16. Phosphatidylserine decarboxylase (n-C16:0), EC 4.1.1.65
   H+ + Phosphatidylserine (dihexadecanoyl, n-C16:0) -> CO2 + Phosphatidylethanolamine (dihexadecanoyl, n-C16:0)  (cytosol)

17. Diacylglycerol kinase (n-C16:1)
   1,2-Diacyl-sn-glycerol (dihexadec-9-enoyl, n-C16:1) + ATP -> ADP + H+ + 1,2-dihexadec-9-enoyl-sn-glycerol 3-phosphate  (cytosol)

18. Lysophospholipase L2 (2-acylglycerophosphoethanolamine, n-C16:0), EC 3.1.1.5
   2-Acyl-sn-glycero-3-phosphoethanolamine (n-C16:0) + H2O -> Sn-Glycero-3-phosphoethanolamine + H+ + Hexadecanoate (n-C16:0)  (cytosol)
   Genes: WP_068399477.1

19. Glycerophosphodiester phosphodiesterase (Glycerophosphoethanolamine), EC 3.1.4.46
   Sn-Glycero-3-phosphoethanolamine + H2O -> Ethanolamine + Glycerol 3-phosphate + H+  (cytosol)
   Genes: WP_068399054.1 or WP_068401584.1 or WP_083541900.1

20. Glycerol-3-phosphate acyltransferase (C16:0), EC 2.3.1.15
   Glycerol 3-phosphate + Palmitoyl-ACP (n-C16:0ACP) -> 1-hexadecanoyl-sn-glycerol 3-phosphate + Acyl carrier protein  (cytosol)

21. 1-hexadecanoyl-sn-glycerol 3-phosphate O-acyltransferase (n-C16:0), EC 2.3.1.51
   1-hexadecanoyl-sn-glycerol 3-phosphate + Palmitoyl-ACP (n-C16:0ACP) -> Acyl carrier protein + 1,2-dihexadecanoyl-sn-glycerol 3-phosphate  (cytosol)
   Genes: WP_068398704.1 or WP_068403076.1

22. Glycerol-3-phosphate acyltransferase (C18:0), EC 2.3.1.15
   Glycerol 3-phosphate + Octadecanoyl-ACP (n-C18:0ACP) -> 1-octadecanoyl-sn-glycerol 3-phosphate + Acyl carrier protein  (cytosol)

23. 1-octadecanoyl-sn-glycerol 3-phosphate O-acyltransferase (n-C18:0), EC 2.3.1.51
   1-octadecanoyl-sn-glycerol 3-phosphate + Octadecanoyl-ACP (n-C18:0ACP) -> Acyl carrier protein + 1,2-dioctadecanoyl-sn-glycerol 3-phosphate  (cytosol)
   Genes: WP_068403076.1

24. CDP-diacylglycerol synthetase (n-C18:0), EC 2.7.7.41
   CTP + H+ + 1,2-dioctadecanoyl-sn-glycerol 3-phosphate -> CDP-1,2-dioctadecanoylglycerol + Diphosphate  (cytosol)

25. Phosphatidylserine syntase (n-C18:0), EC 2.7.8.8
   CDP-1,2-dioctadecanoylglycerol + L-Serine -> CMP + H+ + Phosphatidylserine (dioctadecanoyl, n-C18:0)  (cytosol)

26. Phosphatidylserine decarboxylase (n-C18:0), EC 4.1.1.65
   H+ + Phosphatidylserine (dioctadecanoyl, n-C18:0) -> CO2 + Phosphatidylethanolamine (dioctadecanoyl, n-C18:0)  (cytosol)

27. Glycerol-3-phosphate dehydrogenase (NAD), EC 1.1.1.94
   Glycerol 3-phosphate + NAD+ <-> Dihydroxyacetone phosphate + H+ + NADH  (cytosol)
   Genes: WP_068396200.1 or WP_068398272.1 or WP_068400575.1

28. 2-acyl-glycerophospho-glycerol acyltransferase (n-C16:0)
   2-Acyl-sn-glycero-3-phosphoglycerol (n-C16:0) + ATP + Hexadecanoate (n-C16:0) -> AMP + Phosphatidylglycerol (dihexadecanoyl, n-C16:0) + Diphosphate  (cytosol)

29. Lysophospholipase L2 (2-acylglycerophosphoethanolamine, n-C18:0), EC 3.1.1.5
   2-Acyl-sn-glycero-3-phosphoethanolamine (n-C18:0) + H2O -> Sn-Glycero-3-phosphoethanolamine + H+ + Octadecanoate (n-C18:0)  (cytosol)
   Genes: WP_068399477.1

30. 2-acyl-glycerophospho-glycerol acyltransferase (n-C18:0)
   2-Acyl-sn-glycero-3-phosphoglycerol (n-C18:0) + ATP + Octadecanoate (n-C18:0) -> AMP + Phosphatidylglycerol (dioctadecanoyl, n-C18:0) + Diphosphate  (cytosol)

31. Phosphatidate phosphatase (periplasmic, n-C16:1)
   H2O + 1,2-dihexadec-9-enoyl-sn-glycerol 3-phosphate -> 1,2-Diacyl-sn-glycerol (dihexadec-9-enoyl, n-C16:1) + Phosphate  (periplasm)

32. Phosphatidylglycerol phosphate phosphatase (periplasm, n-C16:0), EC 3.1.3.27
   H2O + Phosphatidylglycerophosphate (dihexadecanoyl, n-C16:0) -> Phosphatidylglycerol (dihexadecanoyl, n-C16:0) + Phosphate  (periplasm)

33. Cardiolipin synthase (periplasmic, n-C16:0)
   2 Phosphatidylglycerol (dihexadecanoyl, n-C16:0) <-> Cardiolipin (tetrahexadecanoyl, n-C16:0) + Glycerol  (periplasm)

34. Cardiolipin hydrolase (periplasm, n-C16:0)
   Cardiolipin (tetrahexadecanoyl, n-C16:0) + H2O -> H+ + 1,2-dihexadecanoyl-sn-glycerol 3-phosphate + Phosphatidylglycerol (dihexadecanoyl, n-C16:0)  (periplasm)

35. Phosphatidate phosphatase (periplasmic, n-C16:0), EC 3.1.3.4
   H2O + 1,2-dihexadecanoyl-sn-glycerol 3-phosphate -> 1,2-Diacyl-sn-glycerol (dihexadecanoyl, n-C16:0) + Phosphate  (periplasm)

36. Phospholipase A1 (phosphatidylglycerol, n-C16:0) (periplasm)
   H2O + Phosphatidylglycerol (dihexadecanoyl, n-C16:0) -> 2-Acyl-sn-glycero-3-phosphoglycerol (n-C16:0) + H+ + Hexadecanoate (n-C16:0)  (periplasm)

37. Phospholipase A1 (phosphatidylethanolamine, n-C12:0) (periplasm)
   H2O + Phosphatidylethanolamine (didodecanoyl, n-C12:0) -> 2-Acyl-sn-glycero-3-phosphoethanolamine (n-C12:0) + Dodecanoate (n-C12:0) + H+  (periplasm)

38. Phospholipase A1 (phosphatidylethanolamine, n-C14:0) (periplasm)
   H2O + Phosphatidylethanolamine (ditetradecanoyl, n-C14:0) -> 2-Acyl-sn-glycero-3-phosphoethanolamine (n-C14:0) + H+ + Tetradecanoate (n-C14:0)  (periplasm)

39. Phospholipase A1 (phosphatidylethanolamine, n-C14:1) (periplasm)
   H2O + Phosphatidylethanolamine (ditetradec-7-enoyl, n-C14:1) -> 2-Acyl-sn-glycero-3-phosphoethanolamine (n-C14:1) + H+ + Tetradecenoate (n-C14:1)  (periplasm)

40. Phospholipase A1 (phosphatidylethanolamine, n-C16:0) (periplasm), EC 3.1.1.32
   H2O + Phosphatidylethanolamine (dihexadecanoyl, n-C16:0) -> 2-Acyl-sn-glycero-3-phosphoethanolamine (n-C16:0) + H+ + Hexadecanoate (n-C16:0)  (periplasm)

41. Phospholipase A1 (phosphatidylethanolamine, n-C16:1) (periplasm)
   H2O + Phosphatidylethanolamine (dihexadec-9enoyl, n-C16:1) -> 2-Acyl-sn-glycero-3-phosphoethanolamine (n-C16:1) + H+ + Hexadecenoate (n-C16:1)  (periplasm)

42. Phospholipase A1 (phosphatidylethanolamine, n-C18:0) (periplasm), EC 3.1.1.32
   H2O + Phosphatidylethanolamine (dioctadecanoyl, n-C18:0) -> 2-Acyl-sn-glycero-3-phosphoethanolamine (n-C18:0) + H+ + Octadecanoate (n-C18:0)  (periplasm)

43. Phospholipase A1 (phosphatidylethanolamine, n-C18:1) (periplasm)
   H2O + Phosphatidylethanolamine (dioctadec-11-enoyl, n-C18:1) -> 2-Acyl-sn-glycero-3-phosphoethanolamine (n-C18:1) + H+ + Octadecenoate (n-C18:1)  (periplasm)

44. Phospholipase A1 (phosphatidylglycerol, n-C12:0) (periplasm)
   H2O + Phosphatidylglycerol (didodecanoyl, n-C12:0) -> 2-Acyl-sn-glycero-3-phosphoglycerol (n-C12:0) + Dodecanoate (n-C12:0) + H+  (periplasm)

45. Phospholipase A1 (phosphatidylglycerol, n-C14:0) (periplasm)
   H2O + Phosphatidylglycerol (ditetradecanoyl, n-C14:0) -> 2-Acyl-sn-glycero-3-phosphoglycerol (n-C14:0) + H+ + Tetradecanoate (n-C14:0)  (periplasm)

46. Phospholipase A1 (phosphatidylglycerol, n-C14:1) (periplasm)
   H2O + Phosphatidylglycerol (ditetradec-7-enoyl, n-C14:1) -> 2-Acyl-sn-glycero-3-phosphoglycerol (n-C14:1) + H+ + Tetradecenoate (n-C14:1)  (periplasm)

47. Phospholipase A1 (phosphatidylglycerol, n-C18:0) (periplasm)
   H2O + Phosphatidylglycerol (dioctadecanoyl, n-C18:0) -> 2-Acyl-sn-glycero-3-phosphoglycerol (n-C18:0) + H+ + Octadecanoate (n-C18:0)  (periplasm)

48. Sulfite reductase
   5 H+ + 3 NADH + Sulfite -> 3 H2O + Hydrogen sulfide + 3 NAD+  (cytosol)

Genes: WP_068398704.1, WP_068403076.1, WP_083542299.1, WP_068396098.1, WP_083542319.1, WP_068401456.1, WP_068396200.1, WP_068398272.1, WP_068400575.1, WP_068399054.1, WP_068401584.1, WP_083541900.1, WP_068399477.1, WP_068397815.1, WP_068399460.1